Pathway: Protein export - Leuconostoc garlicum
KEGG pathway lgc03060
Organism: Leuconostoc garlicum (Prokaryotes > Bacteria > Bacilli > Leuconostoc)
Genes are placed on KEGG's reference pathway by orthology. The organism may not use every step.
Class: Genetic Information Processing > Folding, sorting and degradation

The protein export is the active transport of proteins from the cytoplasm to the exterior of the cell, or to the periplasmic compartment in Gram-negative bacteria. The sec dependent pathway is the general protein export system that transports newly synthesized proteins into or across the cell membrane. The translocation channel is formed from a conserved trimeric membrane protein complex, called the Sec61/SecY complex. The twin-arginine translocation (Tat) pathway is another protein transport system that transports folded proteins in bacteria, archaea, and chloroplasts. Many Tat systems comprise three functionally different membrane proteins, TatA, TatB, and TatC, but TatA and TatE seem to have overlapping functions, with TatA having by far the more important role.

Genes:
A9176_03370: preprotein translocase subunit SecY [K03076]
A9176_03625: preprotein translocase subunit SecE [K03073]
A9176_00620: preprotein translocase subunit SecG [K03075]
A9176_00800: preprotein translocase subunit YajC [K03210]
A9176_00630: preprotein translocase YidC [K03217]
A9176_02565: hypothetical protein [K03217]
A9176_03210: preprotein translocase subunit SecA [K03070; EC 7.4.2.8]
A9176_00375: signal recognition particle protein [K03106; EC 3.6.5.4]
ffs (A9176_03670): signal recognition particle sRNA small type [K01983]
A9176_00385: signal recognition particle-docking protein FtsY [K03110]
A9176_07415: signal peptidase I [K03100; EC 3.4.21.89]
